A KEGG organism pathway
Organism: Bacillus stercoris (Prokaryotes > Bacteria > Bacilli > Bacillus)
Genes are placed on KEGG's reference pathway by orthology. The organism may not use every step.

Reaction sequence 1 (genes listed for only part of it)
1) Prephenate => 3-[(4R)-4-Hydroxycyclohexa-1,5-dien-1-yl]-2-oxopropanoate. Prephenate <=> 3-[(4R)-4-Hydroxycyclohexa-1,5-dien-1-yl]-2-oxopropanoate + CO2 (R10934, EC 4.1.1.100). Catalysed by prephenate decarboxylase: bacA (QI003_22375).
2) 3-[(4R)-4-Hydroxycyclohexa-1,5-dien-1-yl]-2-oxopropanoate <=> 3-[(1E,4R)-4-Hydroxycyclohex-2-en-1-ylidene]-2-oxopropanoate (R11065, EC 5.3.3.19). Catalysed by 3-[(4R)-4-hydroxycyclohexa-1,5-dien-1-yl]-2-oxopropanoate isomerase: bacB (QI003_22370).
3) 3-[(1E,4R)-4-Hydroxycyclohex-2-en-1-ylidene]-2-oxopropanoate => (3E)-3-[(1R,5R,6S)-5-Hydroxy-7-oxabicyclo[4.1.0]heptan-2-ylidene]-2-oxopropanoate. Reaction R11066. No gene is listed for this step.
4) (3E)-3-[(1R,5R,6S)-5-Hydroxy-7-oxabicyclo[4.1.0]heptan-2-ylidene]-2-oxopropanoate => 3-[(1R,2S,5R,6S)-5-Hydroxy-7-oxabicyclo[4.1.0]heptan-2-yl]-2-oxopropanoate. (3E)-3-[(1R,5R,6S)-5-Hydroxy-7-oxabicyclo[4.1.0]heptan-2-ylidene]-2-oxopropanoate + NADH + H+ <=> 3-[(1R,2S,5R,6S)-5-Hydroxy-7-oxabicyclo[4.1.0]heptan-2-yl]-2-oxopropanoate + NAD+ (R11067). Catalysed by bacilysin biosynthesis oxidoreductase BacG: bacG (QI003_22345).
5) 3-[(1R,2S,5R,6S)-5-Hydroxy-7-oxabicyclo[4.1.0]heptan-2-yl]-2-oxopropanoate => L-Dihydroanticapsin. 3-[(1R,2S,5R,6S)-5-Hydroxy-7-oxabicyclo[4.1.0]heptan-2-yl]-2-oxopropanoate + L-Phenylalanine <=> L-Dihydroanticapsin + Phenylpyruvate (R11068). Catalysed by bacilysin biosynthesis transaminase BacF: bacF (QI003_22350).
6) L-Dihydroanticapsin => L-Anticapsin. L-Dihydroanticapsin + NAD+ <=> L-Anticapsin + NADH + H+ (R10917, EC 1.1.1.385). Catalysed by dihydroanticapsin dehydrogenase: bacC (QI003_22365).
7) L-Anticapsin => Bacilysin. L-Anticapsin + L-Alanine + ATP <=> Bacilysin + Orthophosphate + ADP (R11064, EC 6.3.2.49). Catalysed by L-alanine-L-anticapsin ligase: bacD (QI003_22360).

Further reactions
- Anthraniloyl-CoA => 2-Methylquinolin-4-ol. Anthraniloyl-CoA + 2 Malonyl-CoA <=> 2-Methylquinolin-4-ol + 3 CO2 + 3 CoA (R12049, EC 2.3.1.-). Catalysed by acyl carrier protein: acpP (QI003_08560), acpP (QI003_11985).

Name of this pathway: Biosynthesis of various antibiotics - Bacillus stercoris
KEGG pathway bstr00998
Class: Metabolism > Biosynthesis of other secondary metabolites

Modules complete in this genome
- Bacilysin biosynthesis, prephenate => bacilysin (M00787)
